# alpha-Linolenic acid metabolism - Edwardsiella anguillarum
KEGG pathway ete00592
Organism: Edwardsiella anguillarum (Prokaryotes > Bacteria > Enterobacteria > Edwardsiella)
Derived from the reference map by orthology, which does not show that the pathway is active here.
Class: Metabolism > Lipid metabolism

[Reactions]
- Phosphatidylcholine => (9Z,12Z,15Z)-Octadecatrienoic acid. Phosphatidylcholine + H2O <=> 1-Acyl-sn-glycero-3-phosphocholine + (9Z,12Z,15Z)-Octadecatrienoic acid (R07859, EC 3.1.1.4). Catalysed by phospholipase A1/A2: pldA (ETEE_1890).
- Phosphatidylcholine => (9Z,12Z,15Z)-Octadecatrienoic acid. Phosphatidylcholine + H2O <=> 2-Acyl-sn-glycero-3-phosphocholine + (9Z,12Z,15Z)-Octadecatrienoic acid (R07860, EC 3.1.1.32). Catalysed by phospholipase A1/A2: pldA.
